TPM2
Organism: Homo sapiens
Evidence: text mining, prediction, high-throughput screens or automatic expansion of pathway diagrams; not curated as such by hand
Identifier: P07951
Protein name: Tropomyosin beta chain

Text-mined or predicted regulation:
BARX1 (Homeobox protein BarH-like 1) induces transcription of TPM2 [GEREDB; PMID 11359793]
MYOG (Myogenin) induces transcription of TPM2 [GEREDB; PMID 11684685]
SP1 (Transcription factor Sp1) induces transcription of TPM2 [GEREDB; PMID 8044694]
Transcription factors without a cited paper, each regulates transcription of TPM2: EGR1 [PAZAR, DoRothEA confidence D]